Lysine degradation in unclassified Bacteroides (metagenomic species pangenome msp_0102)
Subsystem of Gut microbiome atlas model msp_0102, a genome-scale metabolic model of unclassified Bacteroides (metagenomic species pangenome msp_0102). It holds 3 reactions.
The model file names no subsystems; reactions are grouped by the subsystem or pathway that their identifiers have in BiGG, VMH, KEGG or MetaCyc, so a group may be only a fragment of its pathway.

reaction | equation | compartment | EC | gene rule | PMID
L-Lysine 2,3-aminomutase | L-Lysine ⇌ L-beta-Lysine | cytosol | 5.4.3.2 | - | -
L-Lysine carboxy-lyase | L-Lysine + H+ → CO2 + Cadaverine | cytosol | 4.1.1.18 | - | -
5,10-Methylenetetrahydrofolate:glycine hydroxymethyltransferase | Glycine + 4-Trimethylammoniobutanal ⇌ 3-Hydroxy-N6,N6,N6-trimethyl-L-lysine | cytosol | 2.1.2.1, 4.1.2.- | - | -